Fatty Acid Oxidation (Myristate) (SMP0374734, PW380662)

Organism: Cedecea davisae DSM 4568
Category: Metabolite Pathway / Metabolic
Propagated by homology from SMP0001037

Summary:
Fatty acid oxidation is also known as beta-oxidation. Fatty acids are an important energy source because they are anhydrous and can be reduced. Fatty acids are good sources of energy as they yield more energy than carbohydrates. The fatty acid oxidation pathway degrades fatty acids into acetyl-CoA under anaerobic and aerobic conditions. Enzymes of this pathway can process short and long chain fatty acids. The first step in the pathway is the conversion of acyl-CoA to enoyl-CoA. The pathway continues in a cycle, each turn removing two carbon atoms from the input acyl-CoA to produce acetyl-CoA. Each turn also produces NADH.

Proteins:
3-ketoacyl-CoA thiolase; Fatty acid oxidation complex subunit alpha

Genes in the diagram:
HMPREF0201_02297, HMPREF0201_00496, fadA, HMPREF0201_02293, fadB, fadJ

Compounds and other labels in the diagram:
(2E)-Tetradecenoyl-CoA; 3-Hydroxytetradecanoyl-CoA; 3-Oxoadipyl-CoA; 3-Oxotetradecanoyl-CoA; Acetyl-CoA; Adenosine monophosphate; Adenosine triphosphate; an oxidized electron-transfer flavoprotein ; Coenzyme A; Fatty acid; Hydrogen Ion; Lauroyl-CoA; Myristic acid; NAD; NADH; Protein; Reduced electron-transfer flavoprotein; Tetradecanoyl-CoA ; Water

Reactions among these elements:
1. Tetradecanoyl-CoA  + Hydrogen Ion + an oxidized electron-transfer flavoprotein  => Reduced electron-transfer flavoprotein + (2E)-Tetradecenoyl-CoA